EMBL GEMs Saccharopolyspora jiangxiensis CGMCC 4 3529: Fatty Acid Degradation
Organism: Saccharopolyspora jiangxiensis CGMCC 4 3529
3 reactions and 9 genes.
The model file names no subsystems; reactions are grouped by the subsystem or pathway that their identifiers have in BiGG, VMH, KEGG or MetaCyc, so a group may be only a fragment of its pathway.

1. Acyl-CoA dehydrogenase (butanoyl-CoA) (ACOAD1), EC 1.3.99.2
   Crotonoyl-CoA + H+ + NADH -> Butanoyl-CoA + NAD+  (cytosol)
   Genes: WP_093349945.1 or WP_093353571.1 or WP_093354569.1 or WP_093356581.1 or WP_093358034.1

2. Acyl-CoA dehydrogenase (hexanoyl-CoA) (ACOAD2), EC 1.3.1.44
   H+ + Trans-Hex-2-enoyl-CoA + NADH -> Hexanoyl-CoA (n-C6:0CoA) + NAD+  (cytosol)
   Genes: WP_093349945.1 or WP_093353571.1 or WP_093356581.1

3. Fatty acid  CoA ligase  tetradecanoate (FACOAL140)
   ATP + CoA + Tetradecanoate (n-C14:0) -> AMP + Diphosphate + Tetradecanoyl-CoA (n-C14:0CoA)  (cytosol)
   Genes: WP_093351275.1 or WP_093354672.1 or WP_093355728.1 or WP_093358877.1

Genes: WP_093349945.1, WP_093353571.1, WP_093354569.1, WP_093356581.1, WP_093358034.1, WP_093351275.1, WP_093354672.1, WP_093355728.1, WP_093358877.1